Alternate Carbon Metabolism in Chlamydia gallinacea 08 1274 3
Subsystem of EMBL GEMs Chlamydia gallinacea 08 1274 3, a genome-scale metabolic model of Chlamydia gallinacea 08 1274 3. It holds 12 reactions and 5 genes.
The model file names no subsystems; reactions are grouped by the subsystem or pathway that their identifiers have in BiGG, VMH, KEGG or MetaCyc, so a group may be only a fragment of its pathway.

- H2O + 2-Hydroxyhepta-2-4-dienedioate -> 2,4-Dihydroxyhept-2-enedioate in the cytosol. 2hh24dd hydratase, no gene assigned.
- 2,4-Dihydroxyhept-2-enedioate -> Pyruvate + Succinic semialdehyde in the cytosol. 2,4-dihydroxyhept-2-ene-1,7-dioic acid aldolase (EC 4.1.2.52), no gene assigned.
- D-Ribulose 5-phosphate <-> D-Arabinose 5-phosphate in the cytosol. Arabinose-5-phosphate isomerase (EC 5.3.1.13), encoded by WP_021828096.1.
- ATP + CoA + Propionate (n-C3:0) -> ADP + Phosphate + Propanoyl-CoA in the cytosol. Acetate-CoA ligase (ADP-forming) (EC 6.2.1.13), no gene assigned.
- D Arabinose <-> D-Ribulose in the cytosol. L-fucose isomerase (EC 5.3.1.3), encoded by WP_021828600.1.
- ATP + D-Fructose 1-phosphate -> ADP + D-Fructose 1,6-bisphosphate + H+ in the cytosol. Fructose-1-phosphate kinase (EC 2.7.1.56), no gene assigned.
- Glycerol 3-phosphate + NADP+ <-> Dihydroxyacetone phosphate + H+ + NADPH in the cytosol. Glycerol-3-phosphate dehydrogenase (NADP) (EC 1.1.1.94), encoded by WP_021828677.1.
- Alpha-D-Galactose 1-phosphate + H2O -> D-Galactose + Phosphate in the periplasm. D-galactose 1-phosphatase (EC 3.1.3.94), encoded by WP_021828906.1.
- 2-Demethylmenaquinone 8 + Glycolate -> 2-Demethylmenaquinol 8 + Glyoxylate in the cytosol. Glycolate oxidase, no gene assigned.
- Succinyl-CoA -> (S)-Methylmalonyl-CoA in the cytosol. Methylmalonyl-CoA mutase, no gene assigned.
- D-Mannose 1-phosphate <-> D-Mannose 6-phosphate in the cytosol. Phosphomannomutase (EC 5.4.2.8), encoded by WP_021828193.1.
- D-Mannose 6-phosphate <-> D-Fructose 6-phosphate in the cytosol. Mannose-6-phosphate isomerase (EC 5.3.1.8), no gene assigned.